Organism: Niastella populi. Proteins placed by automatic annotation (unreviewed entries).

Sub-pathway: 3-deoxy-D-manno-octulosonate from D-ribulose 5-phosphate
Step 2 of 3: 3-deoxy-8-phosphooctulonate synthase (EC 2.5.1.55). Genes: A4R26_30785 (A0A1V9EU40)
  D-arabinose 5-phosphate + phosphoenolpyruvate + H2O = 3-deoxy-alpha-D-manno-2-octulosonate-8-phosphate + phosphate [RHEA:14053]

Pathway: 3-deoxy-D-manno-octulosonate biosynthesis (carbohydrate biosynthesis) in Niastella populi.
